# Histidine metabolism - Emiliania huxleyi
KEGG pathway ehx00340
Organism: Emiliania huxleyi (Eukaryotes > Protists > other Eukaryota > Haptophyta)
Derived from the reference map by orthology, which does not show that the pathway is active here.
Class: Metabolism > Amino acid metabolism

[Reactions]
* 5-(5-Phospho-D-ribosylaminoformimino)-1-(5-phosphoribosyl)-imidazole-4-carboxamide <=> N-(5'-Phospho-D-1'-ribulosylformimino)-5-amino-1-(5''-phospho-D-ribosyl)-4-imidazolecarboxamide (R04640, EC 5.3.1.16). Catalysed by phosphoribosylformimino-5-aminoimidazole carboxamide ribotide isomerase: EMIHUDRAFT_61124.
* N-(5'-Phospho-D-1'-ribulosylformimino)-5-amino-1-(5''-phospho-D-ribosyl)-4-imidazolecarboxamide => D-erythro-1-(Imidazol-4-yl)glycerol 3-phosphate. N-(5'-Phospho-D-1'-ribulosylformimino)-5-amino-1-(5''-phospho-D-ribosyl)-4-imidazolecarboxamide + L-Glutamine <=> D-erythro-1-(Imidazol-4-yl)glycerol 3-phosphate + 1-(5'-Phosphoribosyl)-5-amino-4-imidazolecarboxamide + L-Glutamate (R04558, EC 4.3.2.10). Catalysed by imidazole glycerol-phosphate synthase: EMIHUDRAFT_426730.
* D-erythro-1-(Imidazol-4-yl)glycerol 3-phosphate => 3-(Imidazol-4-yl)-2-oxopropyl phosphate. D-erythro-1-(Imidazol-4-yl)glycerol 3-phosphate <=> 3-(Imidazol-4-yl)-2-oxopropyl phosphate + H2O (R03457, EC 4.2.1.19). Catalysed by imidazoleglycerol-phosphate dehydratase: EMIHUDRAFT_242668.
* 3-(Imidazol-4-yl)-2-oxopropyl phosphate <=> L-Histidinol phosphate. L-Histidinol phosphate + 2-Oxoglutarate <=> 3-(Imidazol-4-yl)-2-oxopropyl phosphate + L-Glutamate (R03243, EC 2.6.1.9). Catalysed by histidinol-phosphate aminotransferase: hisC (EMIHUDRAFT_425759).
* L-Histidine => Urocanate. L-Histidine <=> Urocanate + Ammonia (R01168, EC 4.3.1.3). Catalysed by histidine ammonia-lyase: EMIHUDRAFT_69043.
* Imidazole-4-acetaldehyde => Imidazole-4-acetate. Imidazole-4-acetaldehyde + NAD+ + H2O <=> Imidazole-4-acetate + NADH + H+ (R04065, EC 1.2.1.3). Catalysed by aldehyde dehydrogenase (NAD+): EMIHUDRAFT_441906, ALDH3 (EMIHUDRAFT_558114).
* N-Methylhistamine => Methylimidazole acetaldehyde. N-Methylhistamine + H2O + Oxygen <=> Methylimidazole acetaldehyde + Ammonia + Hydrogen peroxide (R04674, EC 1.4.3.4). Catalysed by monoamine oxidase: EMIHUDRAFT_244346.
* Carnosine => beta-Alanyl-N(pi)-methyl-L-histidine. S-Adenosyl-L-methionine + Carnosine <=> S-Adenosyl-L-homocysteine + beta-Alanyl-N(pi)-methyl-L-histidine (R02144, EC 2.1.1.22). Catalysed by carnosine N-methyltransferase: EMIHUDRAFT_356882.
